Chloroalkane and chloroalkene degradation - Palleronia sp. LCG004
KEGG pathway plcg00625
Organism: Palleronia sp. LCG004 (Prokaryotes > Bacteria > Alphaproteobacteria > Palleronia)
Derived from the reference map by orthology, which does not show that the pathway is active here.
Class: Metabolism > Xenobiotics biodegradation and metabolism

## Reactions
Chloroacetaldehyde => Chloroacetic acid. Chloroacetaldehyde + NAD+ + H2O <=> Chloroacetic acid + NADH + H+ (R05286, EC 1.2.1.3). Catalysed by aldehyde dehydrogenase (NAD+): RVY76_09950, RVY76_15920, RVY76_16355, RVY76_16385.
Chloroacetic acid => Glycolate. Chloroacetic acid + H2O <=> Glycolate + Hydrochloric acid (R05287, EC 3.8.1.2). Catalysed by 2-haloacid dehalogenase: RVY76_03210, RVY76_16425, RVY76_18415.
trans-3-Chloro-2-propene-1-ol => trans-3-Chloroallyl aldehyde. trans-3-Chloro-2-propene-1-ol + NAD+ <=> trans-3-Chloroallyl aldehyde + NADH + H+ (R05233, EC 1.1.1.1). Catalysed by alcohol dehydrogenase: RVY76_17920; S-(hydroxymethyl)glutathione dehydrogenase / alcohol dehydrogenase: RVY76_10930.
trans-3-Chloroallyl aldehyde => trans-3-Chloroacrylic acid. trans-3-Chloroallyl aldehyde + H2O <=> trans-3-Chloroacrylic acid + 2 H+ (R05237, EC 1.2.1.3). Catalysed by aldehyde dehydrogenase (NAD+): RVY76_09950, RVY76_15920, RVY76_16355, RVY76_16385.
cis-3-Chloro-2-propene-1-ol => cis-3-Chloroallyl aldehyde. cis-3-Chloro-2-propene-1-ol + NAD+ <=> cis-3-Chloroallyl aldehyde + NADH + H+ (R05234, EC 1.1.1.1). Catalysed by alcohol dehydrogenase: RVY76_17920; S-(hydroxymethyl)glutathione dehydrogenase / alcohol dehydrogenase: RVY76_10930.
cis-3-Chloroallyl aldehyde => cis-3-Chloroacrylic acid. cis-3-Chloroallyl aldehyde + H2O <=> cis-3-Chloroacrylic acid + 2 H+ (R05238, EC 1.2.1.3). Catalysed by aldehyde dehydrogenase (NAD+): RVY76_09950, RVY76_15920, RVY76_16355, RVY76_16385.
